Organism: Eutrema salsugineum
Source: PlantRegMap
Method: promoter motif matches that lie in conserved elements or pass the FunTFBS conservation filter

Targets with a functional binding site (FunTFBS) (12):
Thhalv10006793m.g, Thhalv10020367m.g, Thhalv10014432m.g, Thhalv10007642m.g, Thhalv10022685m.g, Thhalv10028141m.g, Thhalv10023097m.g, Thhalv10012547m.g, Thhalv10021142m.g, Thhalv10012428m.g, Thhalv10010675m.g, Thhalv10016431m.g

Targets with a motif in a conserved element (128):
Thhalv10000037m.g, Thhalv10000060m.g, Thhalv10000243m.g, Thhalv10000824m.g, Thhalv10000913m.g, Thhalv10000946m.g, Thhalv10001004m.g, Thhalv10001247m.g, Thhalv10001422m.g, Thhalv10001562m.g, Thhalv10001602m.g, Thhalv10001660m.g, Thhalv10001758m.g, Thhalv10001930m.g, Thhalv10001971m.g, Thhalv10002661m.g, Thhalv10002763m.g, Thhalv10003747m.g, Thhalv10004207m.g, Thhalv10004725m.g, Thhalv10005010m.g, Thhalv10005582m.g, Thhalv10005735m.g, Thhalv10005766m.g, Thhalv10005780m.g,
Thhalv10006099m.g, Thhalv10006509m.g, Thhalv10006747m.g, Thhalv10006908m.g, Thhalv10006988m.g, Thhalv10007009m.g, Thhalv10007104m.g, Thhalv10007128m.g, Thhalv10007162m.g, Thhalv10007305m.g, Thhalv10007475m.g, Thhalv10007845m.g, Thhalv10008181m.g, Thhalv10008408m.g, Thhalv10008517m.g, Thhalv10008854m.g, Thhalv10008948m.g, Thhalv10009547m.g, Thhalv10009638m.g, Thhalv10010194m.g, Thhalv10011119m.g, Thhalv10011438m.g, Thhalv10011450m.g, Thhalv10011460m.g, Thhalv10011471m.g,
Thhalv10011739m.g, Thhalv10011822m.g, Thhalv10012314m.g, Thhalv10012554m.g, Thhalv10012565m.g, Thhalv10012703m.g, Thhalv10012797m.g, Thhalv10012861m.g, Thhalv10012895m.g, Thhalv10012945m.g, Thhalv10012968m.g, Thhalv10013116m.g, Thhalv10013126m.g, Thhalv10013181m.g, Thhalv10013238m.g, Thhalv10013296m.g, Thhalv10013866m.g, Thhalv10014065m.g, Thhalv10014088m.g, Thhalv10014439m.g, Thhalv10014808m.g, Thhalv10014903m.g, Thhalv10015588m.g, Thhalv10015666m.g, Thhalv10015703m.g,
Thhalv10015895m.g, Thhalv10016052m.g, Thhalv10016100m.g, Thhalv10016470m.g, Thhalv10016774m.g, Thhalv10017042m.g, Thhalv10017484m.g, Thhalv10017757m.g, Thhalv10018013m.g, Thhalv10018021m.g, Thhalv10018339m.g, Thhalv10018364m.g, Thhalv10018497m.g, Thhalv10018522m.g, Thhalv10018814m.g, Thhalv10018848m.g, Thhalv10019026m.g, Thhalv10019088m.g, Thhalv10019705m.g, Thhalv10019712m.g, Thhalv10020200m.g, Thhalv10020326m.g, Thhalv10020357m.g, Thhalv10020493m.g, Thhalv10020878m.g,
Thhalv10021074m.g, Thhalv10021235m.g, Thhalv10021393m.g, Thhalv10021439m.g, Thhalv10021977m.g, Thhalv10022226m.g, Thhalv10022434m.g, Thhalv10022439m.g, Thhalv10022483m.g, Thhalv10023583m.g, Thhalv10024125m.g, Thhalv10024228m.g, Thhalv10024607m.g, Thhalv10025027m.g, Thhalv10025236m.g, Thhalv10025304m.g, Thhalv10025347m.g, Thhalv10025761m.g, Thhalv10025855m.g, Thhalv10025893m.g, Thhalv10026026m.g, Thhalv10026087m.g, Thhalv10026545m.g, Thhalv10027014m.g, Thhalv10027147m.g,
Thhalv10027162m.g, Thhalv10028098m.g, Thhalv10028358m.g

Regulon: Thhalv10005529m.g targets
